Organism: Bacteroides stercorirosoris. Proteins placed by automatic annotation (unreviewed entries).

Sub-pathway: N(2)-acetyl-L-ornithine from L-glutamate
Step 2 of 4: acetylglutamate kinase (EC 2.7.2.8). Genes: argB (SAMN05444350_106101, A0A1M6DDT8)
  N-acetyl-L-glutamate + ATP = N-acetyl-L-glutamyl 5-phosphate + ADP [RHEA:14629]
Step 3 of 4: N-acetyl-gamma-glutamyl-phosphate reductase (EC 1.2.1.38). Genes: argC (SAMN05444350_1295, A0A1M6JFA4)
  N-acetyl-L-glutamate 5-semialdehyde + phosphate + NADP(+) = N-acetyl-L-glutamyl 5-phosphate + NADPH + H(+) [RHEA:21588]

Sub-pathway: carbamoyl phosphate from bicarbonate
Step 1 of 1: carbamoyl-phosphate synthase (glutamine-hydrolyzing) (EC 6.3.5.5). Genes: carA (SAMN05444350_11464, A0A1M6G8W1)
  hydrogencarbonate + L-glutamine + 2 ATP + H2O = carbamoyl phosphate + L-glutamate + 2 ADP + phosphate + 2 H(+) [RHEA:18633]
  L-glutamine + H2O = L-glutamate + NH4(+) [RHEA:15889]

Sub-pathway: L-arginine from L-ornithine and carbamoyl phosphate
Step 3 of 3: argininosuccinate lyase (EC 4.3.2.1). Genes: argH (SAMN05444350_1097, A0A1M6EAY3)
  2-(N(omega)-L-arginino)succinate = fumarate + L-arginine [RHEA:24020]

Not placed at a step:
Member: N-succinylornithine carbamoyltransferase (EC 2.1.3.11). Genes: argF' (SAMN05444350_10923, A0A1M6EBM2)
  N(2)-succinyl-L-ornithine + carbamoyl phosphate = N(2)-succinyl-L-citrulline + phosphate + H(+) [RHEA:25884]
Other members. Genes: SAMN05444350_1297 (A0A1M6JFC1), argR (SAMN05444350_12910, A0A1M6JFL0)

Pathway: L-arginine biosynthesis (amino-acid biosynthesis) in Bacteroides stercorirosoris.
